Organism: Cucumis sativus
Source: MapMan bin assignment (MapMan store resource 536)

CDC48-NPL4-UFD1 chaperone complex (8):
csav3_5g033370, csav3_2g015300, csav3_7g000420, csav3_5g000130, csav3_4g030490, csav3_3g035900, csav3_1g001310, csav3_6g039850

Subgroup 2 (21):
csav3_1g007190, csav3_1g028340, csav3_1g031840, csav3_1g033990, csav3_1g039940, csav3_2g003380, csav3_2g004220, csav3_2g004570, csav3_3g000340, csav3_3g032680, csav3_3g041070, csav3_3g041900, csav3_4g002250, csav3_4g004150, csav3_5g004410, csav3_5g034230, csav3_6g001200, csav3_6g049120, csav3_7g001800, csav3_7g010210, csav3_7g021370

Subgroup 3 (1):
csav3_7g028540

Lipid (1):
csav3_5g001770

Inner nuclear (1):
csav3_1g046080

MapMan bin: Protein homeostasis > ubiquitin-proteasome system > membrane-associated protein degradation
Identifier: 19.2.4
Parent bin: Protein homeostasis > ubiquitin-proteasome system
Child terms with annotated genes: Protein homeostasis > ubiquitin-proteasome system > membrane-associated protein degradation > CDC48-NPL4-UFD1 chaperone complex (8); Protein homeostasis > ubiquitin-proteasome system > membrane-associated protein degradation > ER-associated protein degradation (ERAD) (21); Protein homeostasis > ubiquitin-proteasome system > membrane-associated protein degradation > chloroplast-associated protein degradation (CHLORAD) (1); Protein homeostasis > ubiquitin-proteasome system > membrane-associated protein degradation > lipid droplet-associated protein degradation (LDAD) (1); Protein homeostasis > ubiquitin-proteasome system > membrane-associated protein degradation > inner nuclear membrane-associated protein degradation (INMAD) (1)
